UDP-alpha-D-xylose biosynthesis in Wenxinia saemankumensis

Class: Nucleotide-sugar biosynthesis. Proteins placed by automatic annotation (unreviewed entries).

Other members. Genes: SAMN05444417_3446 (A0A1M6HZG5)
